A KEGG organism pathway
Organism: Papilio xuthus (Asian swallowtail) (Eukaryotes > Animals > Insects > Lepidoptera)
Projected from a reference pathway through KEGG orthologs, so not all of it need apply to this organism.

[Reactions]
* 1D-myo-Inositol 3-phosphate => myo-Inositol. 1D-myo-Inositol 3-phosphate + H2O <=> myo-Inositol + Orthophosphate (R01187, EC 3.1.3.25). Catalysed by myo-inositol-1(or 4)-monophosphatase: 106118941.
* myo-Inositol + CDP-diacylglycerol => 1-Phosphatidyl-D-myo-inositol. CDP-diacylglycerol + myo-Inositol <=> CMP + 1-Phosphatidyl-D-myo-inositol (R01802, EC 2.7.8.11). Catalysed by CDP-diacylglycerol--inositol 3-phosphatidyltransferase: Pis (106117590).
* 1-Phosphatidyl-D-myo-inositol => 1,2-Diacyl-sn-glycerol + Inositol 1-phosphate. 1-Phosphatidyl-D-myo-inositol + H2O <=> Inositol 1-phosphate + 1,2-Diacyl-sn-glycerol (R03332, EC 3.1.4.11). Catalysed by phosphatidylinositol phospholipase C, gamma-1: sl (106126231); phosphatidylinositol phospholipase C, beta: norpA (106113847), Plc21C (106127050).
* Inositol 1-phosphate => myo-Inositol. Inositol 1-phosphate + H2O <=> myo-Inositol + Orthophosphate (R01185, EC 3.1.3.25). Catalysed by myo-inositol-1(or 4)-monophosphatase: 106118941.
* 1,2-Diacyl-sn-glycerol => Phosphatidate. ATP + 1,2-Diacyl-sn-glycerol <=> ADP + Phosphatidate (R02240, EC 2.7.1.107). Catalysed by diacylglycerol kinase (ATP): 106114582, 106117732, Dgkepsilon (106119057), rdgA (106123440), Dgk (106124332).
* Phosphatidate => CDP-diacylglycerol. CTP + Phosphatidate <=> Diphosphate + CDP-diacylglycerol (R01799, EC 2.7.7.41). Catalysed by phosphatidate cytidylyltransferase: Cds (106125552).
* 1-Phosphatidyl-D-myo-inositol => 1-Phosphatidyl-1D-myo-inositol 4-phosphate. ATP + 1-Phosphatidyl-D-myo-inositol <=> ADP + 1-Phosphatidyl-1D-myo-inositol 4-phosphate (R03361, EC 2.7.1.67). Catalysed by phosphatidylinositol 4-kinase A: Pi4KIIIalpha (106117847); phosphatidylinositol 4-kinase type 2: Pi4KIIalpha (106116828); phosphatidylinositol 4-kinase B: fwd (106120626).
* 1-Phosphatidyl-1D-myo-inositol 4-phosphate => 1-Phosphatidyl-D-myo-inositol 4,5-bisphosphate. ATP + 1-Phosphatidyl-1D-myo-inositol 4-phosphate <=> ADP + 1-Phosphatidyl-D-myo-inositol 4,5-bisphosphate (R03469, EC 2.7.1.68). Catalysed by 1-phosphatidylinositol-4-phosphate 5-kinase: 106124422.
* 1-Phosphatidyl-D-myo-inositol 4,5-bisphosphate => D-myo-Inositol 1,4,5-trisphosphate + 1,2-Diacyl-sn-glycerol. 1-Phosphatidyl-D-myo-inositol 4,5-bisphosphate + H2O <=> D-myo-Inositol 1,4,5-trisphosphate + 1,2-Diacyl-sn-glycerol (R03435, EC 3.1.4.11). Catalysed by phosphatidylinositol phospholipase C, gamma-1: sl; phosphatidylinositol phospholipase C, beta: norpA, Plc21C.
* D-myo-Inositol 1,4,5-trisphosphate => 1D-myo-Inositol 1,4-bisphosphate. D-myo-Inositol 1,4,5-trisphosphate + H2O <=> 1D-myo-Inositol 1,4-bisphosphate + Orthophosphate (R03394, EC 3.1.3.56). Catalysed by inositol polyphosphate 5-phosphatase INPP5A: 5PtaseI (106116421).
* 1D-myo-Inositol 1,4-bisphosphate => myo-Inositol 4-phosphate. 1D-myo-Inositol 1,3,4-trisphosphate + H2O <=> D-myo-Inositol 3,4-bisphosphate + Orthophosphate (R03427, EC 3.1.3.57). Catalysed by inositol polyphosphate 1-phosphatase: Ipp (106115803).
* myo-Inositol 4-phosphate => myo-Inositol. myo-Inositol 4-phosphate + H2O <=> myo-Inositol + Orthophosphate (R01186, EC 3.1.3.25). Catalysed by myo-inositol-1(or 4)-monophosphatase: 106118941.
* D-myo-Inositol 1,4,5-trisphosphate => 1D-myo-Inositol 1,3,4,5-tetrakisphosphate. ATP + D-myo-Inositol 1,4,5-trisphosphate <=> ADP + 1D-myo-Inositol 1,3,4,5-tetrakisphosphate (R03433, EC 2.7.1.127). Catalysed by 1D-myo-inositol-triphosphate 3-kinase: IP3K2 (106113755), IP3K1 (106127007).
* 1D-myo-Inositol 1,3,4,5-tetrakisphosphate => 1D-myo-Inositol 1,3,4-trisphosphate. 1D-myo-Inositol 1,3,4,5-tetrakisphosphate + H2O <=> 1D-myo-Inositol 1,3,4-trisphosphate + Orthophosphate (R03430, EC 3.1.3.56). Catalysed by inositol polyphosphate 5-phosphatase INPP5A: 5PtaseI.
* 1D-myo-Inositol 1,3,4-trisphosphate => D-myo-Inositol 3,4-bisphosphate. 1D-myo-Inositol 1,4-bisphosphate + H2O <=> myo-Inositol 4-phosphate + Orthophosphate (R03393, EC 3.1.3.57). Catalysed by inositol polyphosphate 1-phosphatase: Ipp.
* 1D-myo-Inositol 1,3,4-trisphosphate => 1D-myo-Inositol 1,3,4,6-tetrakisphosphate. ATP + 1D-myo-Inositol 1,3,4-trisphosphate <=> ADP + 1D-myo-Inositol 1,3,4,6-tetrakisphosphate (R03429, EC 2.7.1.159). Catalysed by inositol-1,3,4-trisphosphate 5/6-kinase / inositol-tetrakisphosphate 1-kinase: 106121615.
* 1D-myo-Inositol 1,3,4,6-tetrakisphosphate => 1D-myo-Inositol 1,3,4,5,6-pentakisphosphate. ATP + 1D-myo-Inositol 1,3,4,6-tetrakisphosphate <=> ADP + 1D-myo-Inositol 1,3,4,5,6-pentakisphosphate (R03478, EC 2.7.1.140). Catalysed by inositol-polyphosphate multikinase: Ipk2 (106125612).
* Phytic acid => 1-Diphosinositol pentakisphosphate. ATP + Phytic acid <=> ADP + 1-Diphosinositol pentakisphosphate (R05799, EC 2.7.4.24). Catalysed by inositol-hexakisphosphate/diphosphoinositol-pentakisphosphate 1-kinase: l(1)G0196 (106127103).
* 1-Diphosinositol pentakisphosphate => 1D-myo-Inositol 1,5-bis(diphosphate) 2,3,4,6-tetrakisphosphate. ATP + 1-Diphosinositol pentakisphosphate <=> ADP + 1D-myo-Inositol 1,5-bis(diphosphate) 2,3,4,6-tetrakisphosphate (R10548, EC 2.7.4.21). Catalysed by inositol-hexakisphosphate 5-kinase: Ip6k (106115817).
* Phytic acid => 5-PP-InsP5. ATP + Phytic acid <=> ADP + 5-PP-InsP5 (R09087, EC 2.7.4.21). Catalysed by inositol-hexakisphosphate 5-kinase: Ip6k.
* 5-PP-InsP5 => 1D-myo-Inositol 1,5-bis(diphosphate) 2,3,4,6-tetrakisphosphate. ATP + 5-PP-InsP5 <=> ADP + 1D-myo-Inositol 1,5-bis(diphosphate) 2,3,4,6-tetrakisphosphate (R08964, EC 2.7.4.24). Catalysed by inositol-hexakisphosphate/diphosphoinositol-pentakisphosphate 1-kinase: l(1)G0196.
* 1D-myo-Inositol 1,3,4,5-tetrakisphosphate => 1D-myo-Inositol 1,3,4,5,6-pentakisphosphate. ATP + 1D-myo-Inositol 1,3,4,5-tetrakisphosphate <=> ADP + 1D-myo-Inositol 1,3,4,5,6-pentakisphosphate (R10953, EC 2.7.1.151). Catalysed by inositol-polyphosphate multikinase: Ipk2.
* D-myo-Inositol 1,4,5-trisphosphate => 1D-myo-Inositol 1,4,5,6-tetrakisphosphate. ATP + D-myo-Inositol 1,4,5-trisphosphate <=> ADP + 1D-myo-Inositol 1,4,5,6-tetrakisphosphate (R05800, EC 2.7.1.151). Catalysed by inositol-polyphosphate multikinase: Ipk2.
* 1D-myo-Inositol 1,4,5,6-tetrakisphosphate => 1D-myo-Inositol 1,3,4,5,6-pentakisphosphate. ATP + 1D-myo-Inositol 1,4,5,6-tetrakisphosphate <=> ADP + 1D-myo-Inositol 1,3,4,5,6-pentakisphosphate (R05801, EC 2.7.1.151). Catalysed by inositol-polyphosphate multikinase: Ipk2.
* 1-Phosphatidyl-D-myo-inositol 4,5-bisphosphate => 1-Phosphatidyl-1D-myo-inositol 4-phosphate. 1-Phosphatidyl-D-myo-inositol 4,5-bisphosphate + H2O <=> 1-Phosphatidyl-1D-myo-inositol 4-phosphate + Orthophosphate (R04404, EC 3.1.3.36). Catalysed by inositol polyphosphate 5-phosphatase INPP5B/F: Ocrl (106127739); inositol polyphosphate 5-phosphatase INPP5E: INPP5E (106119194); synaptojanin: Synj (106127193).
* 1-Phosphatidyl-1D-myo-inositol 4-phosphate => 1-Phosphatidyl-1D-myo-inositol 3,4-bisphosphate. ATP + 1-Phosphatidyl-1D-myo-inositol 4-phosphate <=> ADP + 1-Phosphatidyl-1D-myo-inositol 3,4-bisphosphate (R05795, EC 2.7.1.154). Catalysed by phosphatidylinositol-4-phosphate 3-kinase: Pi3K68D (106113452); phosphoinositide-3-kinase regulatory subunit alpha/beta/delta: Pi3K21B (106127430).
* 1-Phosphatidyl-1D-myo-inositol 3-phosphate => 1-Phosphatidyl-D-myo-inositol. 1-Phosphatidyl-1D-myo-inositol 3-phosphate + H2O <=> 1-Phosphatidyl-D-myo-inositol + Orthophosphate (R03363, EC 3.1.3.67). Catalysed by phosphatidylinositol-3,4,5-trisphosphate 3-phosphatase and dual-specificity protein phosphatase PTEN: Pten (106126794).
* 1-Phosphatidyl-D-myo-inositol => 1-Phosphatidyl-1D-myo-inositol 3-phosphate. ATP + 1-Phosphatidyl-D-myo-inositol <=> ADP + 1-Phosphatidyl-1D-myo-inositol 3-phosphate (R03362, EC 2.7.1.137, 2.7.1.154). Catalysed by phosphatidylinositol 3-kinase: Pi3K59F (106122537); phosphatidylinositol-4-phosphate 3-kinase: Pi3K68D; phosphoinositide-3-kinase regulatory subunit alpha/beta/delta: Pi3K21B.
* 1-Phosphatidyl-1D-myo-inositol 3-phosphate => 1-Phosphatidyl-1D-myo-inositol 3,5-bisphosphate. ATP + 1-Phosphatidyl-1D-myo-inositol 3-phosphate <=> ADP + 1-Phosphatidyl-1D-myo-inositol 3,5-bisphosphate (R05802, EC 2.7.1.150). Catalysed by 1-phosphatidylinositol-3-phosphate 5-kinase: fab1 (106121362).
* 1-Phosphatidyl-1D-myo-inositol 3,5-bisphosphate => 1-Phosphatidyl-1D-myo-inositol 5-phosphate. 1-Phosphatidyl-1D-myo-inositol 3,5-bisphosphate + H2O <=> 1-Phosphatidyl-1D-myo-inositol 5-phosphate + Orthophosphate (R10928, EC 3.1.3.95). Catalysed by myotubularin-related protein 1/2: mtm (106116983); myotubularin-related protein 3/4: 106117788; myotubularin-related protein 6/7/8: Mtmr6 (106120823).
* 1-Phosphatidyl-1D-myo-inositol 5-phosphate => 1-Phosphatidyl-D-myo-inositol 4,5-bisphosphate. ATP + 1-Phosphatidyl-1D-myo-inositol 5-phosphate <=> ADP + 1-Phosphatidyl-D-myo-inositol 4,5-bisphosphate (R05803, EC 2.7.1.149). Catalysed by 1-phosphatidylinositol-5-phosphate 4-kinase: PIP4K (106119395).
* 1-Phosphatidyl-D-myo-inositol 4,5-bisphosphate => Phosphatidylinositol-3,4,5-trisphosphate. ATP + 1-Phosphatidyl-D-myo-inositol 4,5-bisphosphate <=> ADP + Phosphatidylinositol-3,4,5-trisphosphate (R04545, EC 2.7.1.153). Catalysed by phosphatidylinositol-4,5-bisphosphate 3-kinase catalytic subunit alpha/beta/delta: Pi3K92E (106128370); phosphoinositide-3-kinase regulatory subunit alpha/beta/delta: Pi3K21B.
* Phosphatidylinositol-3,4,5-trisphosphate => 1-Phosphatidyl-D-myo-inositol 4,5-bisphosphate. Phosphatidylinositol-3,4,5-trisphosphate + H2O <=> 1-Phosphatidyl-D-myo-inositol 4,5-bisphosphate + Orthophosphate (R04513, EC 3.1.3.67). Catalysed by phosphatidylinositol-3,4,5-trisphosphate 3-phosphatase and dual-specificity protein phosphatase PTEN: Pten.
* 1-Phosphatidyl-D-myo-inositol 4,5-bisphosphate => 1-Phosphatidyl-1D-myo-inositol 5-phosphate. 1-Phosphatidyl-D-myo-inositol 4,5-bisphosphate + H2O <=> 1-Phosphatidyl-1D-myo-inositol 5-phosphate + Orthophosphate (R08981, EC 3.1.3.78). Catalysed by phosphatidylinositol-4,5-bisphosphate 4-phosphatase: 106121436.
* Phosphatidylinositol-3,4,5-trisphosphate => 1-Phosphatidyl-1D-myo-inositol 3,4-bisphosphate. Phosphatidylinositol-3,4,5-trisphosphate + H2O <=> 1-Phosphatidyl-1D-myo-inositol 3,4-bisphosphate + Orthophosphate (R09827, EC 3.1.3.36). Catalysed by inositol polyphosphate 5-phosphatase INPP5B/F: Ocrl; inositol polyphosphate 5-phosphatase INPP5E: INPP5E; synaptojanin: Synj.
* 1-Phosphatidyl-1D-myo-inositol 4-phosphate => 1,2-Diacyl-sn-glycerol + 1D-myo-Inositol 1,4-bisphosphate. 1-Phosphatidyl-1D-myo-inositol 4-phosphate + H2O <=> 1D-myo-Inositol 1,4-bisphosphate + 1,2-Diacyl-sn-glycerol (R10952, EC 3.1.4.11). Catalysed by phosphatidylinositol phospholipase C, gamma-1: sl; phosphatidylinositol phospholipase C, beta: norpA, Plc21C.
* 1-Phosphatidyl-1D-myo-inositol 4-phosphate => 1-Phosphatidyl-D-myo-inositol. 1-Phosphatidyl-1D-myo-inositol 4-phosphate + H2O <=> 1-Phosphatidyl-D-myo-inositol + Orthophosphate (R11680, EC 3.1.3.-). Catalysed by phosphatidylinositol 4-phosphatase: Sac1 (106119320); phosphatidylinositol 4-phosphatase: sp3 (106116363).
* 1-Phosphatidyl-D-myo-inositol => 1-Phosphatidyl-1D-myo-inositol 5-phosphate. ATP + 1-Phosphatidyl-D-myo-inositol <=> ADP + 1-Phosphatidyl-1D-myo-inositol 5-phosphate (R10951, EC 2.7.1.150). Catalysed by 1-phosphatidylinositol-3-phosphate 5-kinase: fab1.

[Other genes on the map]
* 106121312: putative inositol monophosphatase 3 [K15759; EC 3.1.3.7]
* Itpr (106123130): inositol 1,4,5-trisphosphate receptor isoform X1 [K04958]
* Pkc53E (106127222): protein kinase C, brain isozyme isoform X1 [K02677; EC 2.7.11.13]
* Eip63F-1 (106115978): calcium-binding protein E63-1 isoform X1 [K02183]
* 106119707: calmodulin-A-like [K02183]
* 106121099: calmodulin-2-like [K02183]
* 106122095: calmodulin isoform X1 [K02183]
* 106126046: calmodulin-like protein 4 [K02183]
* 106126765: uncharacterized protein LOC106126765 [K02183]

Name of this pathway: Phosphatidylinositol signaling system - Papilio xuthus (Asian swallowtail)
KEGG pathway pxu04070
Class: Environmental Information Processing > Signal transduction
